Organism: Chara braunii
Source: MapMan bin assignment (PLAZA 5.0)

Genes assigned to this bin (1):
- CBR_g38152

MapMan bin: Solute transport > carrier-mediated transport > MPC pyruvate carrier complex > component MPC2
Identifier: 24.2.22.2
Parent bin: Solute transport > carrier-mediated transport > MPC pyruvate carrier complex
